Pathway: Histidine metabolism - Bradyrhizobium diazoefficiens USDA 110
KEGG pathway bja00340
Organism: Bradyrhizobium diazoefficiens USDA 110 (Prokaryotes > Bacteria > Alphaproteobacteria > Bradyrhizobium)
Genes are placed on KEGG's reference pathway by orthology. The organism may not use every step.
Class: Metabolism > Amino acid metabolism

## Histidine biosynthesis, PRPP => histidine (module M00026, complete in this genome)
Step 1: 5-Phospho-alpha-D-ribose 1-diphosphate <=> 1-(5-Phospho-D-ribosyl)-ATP. 1-(5-Phospho-D-ribosyl)-ATP + Diphosphate <=> ATP + 5-Phospho-alpha-D-ribose 1-diphosphate (R01071, EC 2.4.2.17). Catalysed by ATP phosphoribosyltransferase: hisG (blr7525); ATP phosphoribosyltransferase regulatory subunit: hisZ (blr7524).
Step 2: 1-(5-Phospho-D-ribosyl)-ATP => Phosphoribosyl-AMP. 1-(5-Phospho-D-ribosyl)-ATP + H2O <=> Phosphoribosyl-AMP + Diphosphate (R04035, EC 3.6.1.31). Catalysed by phosphoribosyl-ATP pyrophosphohydrolase: his2 (blr1323), hisE (blr0655).
Step 3: Phosphoribosyl-AMP => 5-(5-Phospho-D-ribosylaminoformimino)-1-(5-phosphoribosyl)-imidazole-4-carboxamide. Phosphoribosyl-AMP + H2O <=> 5-(5-Phospho-D-ribosylaminoformimino)-1-(5-phosphoribosyl)-imidazole-4-carboxamide (R04037, EC 3.5.4.19). Catalysed by phosphoribosyl-AMP cyclohydrolase: hisI (bll5521).
Step 4: 5-(5-Phospho-D-ribosylaminoformimino)-1-(5-phosphoribosyl)-imidazole-4-carboxamide <=> N-(5'-Phospho-D-1'-ribulosylformimino)-5-amino-1-(5''-phospho-D-ribosyl)-4-imidazolecarboxamide (R04640, EC 5.3.1.16). Catalysed by phosphoribosylformimino-5-aminoimidazole carboxamide ribotide isomerase: hisA (blr0653).
Step 5: N-(5'-Phospho-D-1'-ribulosylformimino)-5-amino-1-(5''-phospho-D-ribosyl)-4-imidazolecarboxamide => D-erythro-1-(Imidazol-4-yl)glycerol 3-phosphate. N-(5'-Phospho-D-1'-ribulosylformimino)-5-amino-1-(5''-phospho-D-ribosyl)-4-imidazolecarboxamide + L-Glutamine <=> D-erythro-1-(Imidazol-4-yl)glycerol 3-phosphate + 1-(5'-Phosphoribosyl)-5-amino-4-imidazolecarboxamide + L-Glutamate (R04558, EC 4.3.2.10). Catalysed by imidazole glycerol-phosphate synthase subunit HisF: hisF (blr0654); imidazole glycerol-phosphate synthase subunit HisH: hisH (blr0652).
Step 6: D-erythro-1-(Imidazol-4-yl)glycerol 3-phosphate => 3-(Imidazol-4-yl)-2-oxopropyl phosphate. D-erythro-1-(Imidazol-4-yl)glycerol 3-phosphate <=> 3-(Imidazol-4-yl)-2-oxopropyl phosphate + H2O (R03457, EC 4.2.1.19). Catalysed by imidazoleglycerol-phosphate dehydratase: hisB (blr0650).
Step 7: 3-(Imidazol-4-yl)-2-oxopropyl phosphate <=> L-Histidinol phosphate. L-Histidinol phosphate + 2-Oxoglutarate <=> 3-(Imidazol-4-yl)-2-oxopropyl phosphate + L-Glutamate (R03243, EC 2.6.1.9). Catalysed by histidinol-phosphate aminotransferase: hisC (bll1397), hisC (blr6225).
Step 8: L-Histidinol phosphate => L-Histidinol. L-Histidinol phosphate + H2O <=> L-Histidinol + Orthophosphate (R03013, EC 3.1.3.15). Catalysed by histidinol-phosphatase: blr7731.
Step 9: L-Histidinol => L-Histidinal. L-Histidinol + NAD+ <=> L-Histidinal + NADH + H+ (R03012, EC 1.1.1.23). Catalysed by histidinol dehydrogenase: hisD (blr1256).
Step 10: L-Histidinal => L-Histidine. L-Histidinal + H2O + NAD+ <=> L-Histidine + NADH + H+ (R01163, EC 1.1.1.23). Catalysed by histidinol dehydrogenase: hisD.

## Histidine degradation, histidine => N-formiminoglutamate => glutamate (module M00045, partly present)
Step 1: L-Histidine => Urocanate. L-Histidine <=> Urocanate + Ammonia (R01168, EC 4.3.1.3). Catalysed by histidine ammonia-lyase: hutH (bll6242).
Step 2: Urocanate => 4-Imidazolone-5-propanoate. 4-Imidazolone-5-propanoate <=> Urocanate + H2O (R02914, EC 4.2.1.49). Catalysed by urocanate hydratase: hutU (bll6241).
Step 3: 4-Imidazolone-5-propanoate => N-Formimino-L-glutamate. 4-Imidazolone-5-propanoate + H2O <=> N-Formimino-L-glutamate (R02288, EC 3.5.2.7). Catalysed by imidazolonepropionase: hutI (bll6243).
Step 4: N-Formimino-L-glutamate => N-Formyl-L-glutamate. N-Formimino-L-glutamate + H2O <=> N-Formyl-L-glutamate + Ammonia (R02286, EC 3.5.3.13). Catalysed by formimidoylglutamate deiminase: blr6244.
Step 5: N-Formyl-L-glutamate => L-Glutamate. Reaction R00525. No gene is listed for this step.

## Further reactions
* L-Histidine => Hercynine. L-Histidine + 3 S-Adenosyl-L-methionine + H+ <=> Hercynine + 3 S-Adenosyl-L-homocysteine (R01169, EC 2.1.1.44). Catalysed by L-histidine Nalpha-methyltransferase: blr5713.
* Imidazole-4-acetaldehyde => Imidazole-4-acetate. Imidazole-4-acetaldehyde + NAD+ + H2O <=> Imidazole-4-acetate + NADH + H+ (R04065, EC 1.2.1.3). Catalysed by aldehyde dehydrogenase (NAD+): bll7607, blr2816, bll6322, betB (blr3776).
* N-Methylhistamine => Methylimidazole acetaldehyde. N-Methylhistamine + H2O + Oxygen <=> Methylimidazole acetaldehyde + Ammonia + Hydrogen peroxide (R04674, EC 1.4.3.4). Catalysed by monoamine oxidase: blr0541.

## Modules complete in this genome
* Histidine biosynthesis, PRPP => histidine (M00026)
